Menaquinone biosynthesis in Pseudoxanthomonas wuyuanensis

Class: Quinol/quinone metabolism. Proteins placed by automatic annotation (unreviewed entries).

Sub-pathway: menaquinol from 1,4-dihydroxy-2-naphthoate
Step 2 of 2: demethylmenaquinone methyltransferase (EC 2.1.1.163); 2-methoxy-6-polyprenyl-1,4-benzoquinol methylase (EC 2.1.1.201). Genes: ubiE (SAMN06296416_10398, A0A286D653)
  a 2-demethylmenaquinol + S-adenosyl-L-methionine = a menaquinol + S-adenosyl-L-homocysteine + H(+) [RHEA:42640]
  a 2-methoxy-6-(all-trans-polyprenyl)benzene-1,4-diol + S-adenosyl-L-methionine = a 5-methoxy-2-methyl-3-(all-trans-polyprenyl)benzene-1,4-diol + S-adenosyl-L-homocysteine + H(+) [RHEA:28286]
